Caprolactam degradation - Ectopseudomonas chengduensis
KEGG pathway pche00930
Organism: Ectopseudomonas chengduensis (Prokaryotes > Bacteria > other Gammaproteobacteria > Ectopseudomonas)
Projected from a reference pathway through KEGG orthologs, so not all of it need apply to this organism.
Class: Metabolism > Xenobiotics biodegradation and metabolism

[Reactions]
epsilon-Caprolactone => 6-Hydroxyhexanoic acid. epsilon-Caprolactone + H2O <=> 6-Hydroxyhexanoic acid (R03751, EC 3.1.1.83). Catalysed by epsilon-lactone hydrolase: QYM18_22195.
5-Carboxy-2-pentenoyl-CoA => (3S)-3-Hydroxyadipyl-CoA. 5-Carboxy-2-pentenoyl-CoA + H2O <=> (3S)-3-Hydroxyadipyl-CoA (R06942, EC 4.2.1.17). Catalysed by 3-hydroxyacyl-CoA dehydrogenase / enoyl-CoA hydratase / 3-hydroxybutyryl-CoA epimerase: QYM18_18225; 3-hydroxyacyl-CoA dehydrogenase / enoyl-CoA hydratase / 3-hydroxybutyryl-CoA epimerase / enoyl-CoA isomerase: fadB (QYM18_15690).
(3S)-3-Hydroxyadipyl-CoA => 3-Oxoadipyl-CoA. (3S)-3-Hydroxyadipyl-CoA + NAD+ <=> 3-Oxoadipyl-CoA + NADH + H+ (R06941, EC 1.1.1.35). Catalysed by 3-hydroxyacyl-CoA dehydrogenase / enoyl-CoA hydratase / 3-hydroxybutyryl-CoA epimerase: QYM18_18225; 3-hydroxyacyl-CoA dehydrogenase / enoyl-CoA hydratase / 3-hydroxybutyryl-CoA epimerase / enoyl-CoA isomerase: fadB.
Cyclohexane => Cyclohexanol. Cyclohexane + Oxygen + NADH + H+ <=> Cyclohexanol + NAD+ + H2O (R06945, EC 1.14.15.3). Catalysed by alkane 1-monooxygenase: QYM18_22310.
